Integrated stress response (ISR) signaling pathway - Candidatus Profftia tarda
KEGG pathway ptf04156
Organism: Candidatus Profftia tarda (Prokaryotes > Bacteria > Enterobacteria > Profftia)
Genes are placed on KEGG's reference pathway by orthology. The organism may not use every step.
Only part of this genome's gene assignments is listed here.
Class: Cellular Processes > Cell growth and death

[Genes]
dnaK (PROFFT_A_02500): molecular chaperone DnaK [K04043]
groL (PROFFT_A_00020): chaperonin GroEL [K04077; EC 5.6.1.7]
groL_2 (PROFFT_A_00060): chaperonin GroEL [K04077; EC 5.6.1.7]
